One subsystem of 2585119.3 (emmamglass/ProbioticsAndWomensHealth), a genome-scale metabolic model of Alistipes dispar: 17 reactions and 21 genes.
The model file names no subsystems; reactions are grouped by the subsystem or pathway that their identifiers have in BiGG, VMH, KEGG or MetaCyc, so a group may be only a fragment of its pathway.
The model names genes by KEGG entries, such as ada:A5CPEGH6_09460. These are probably homologs, not this organism's own genes.

1. (R)-2-hydroxyacid:NAD+ oxidoreductase, EC 1.1.1.272, 1.1.1.337
   (2R)-3-Sulfolactate + NAD <=> 3-Sulfopyruvate + NADH + H+  (cytosol)
   Genes: ada:A5CPEGH6_09460 or afd:Alfi_0936

2. 2-keto-4-methylthiobutyrate transamination, EC 2.6.1.5, 2.6.1.57
   4-methylthio 2-oxobutyrate + L-Glutamate <=> 2-Oxoglutarate + L-Methionine  (cytosol)
   Genes: mdv:C5Q96_00430

3. Methionine Adenosyltransferase, EC 2.5.1.6
   L-Methionine + H2O + ATP => Phosphate + PPi + S-Adenosyl-L-methionine + H+  (cytosol)
   Genes: ada:A5CPEGH6_06890

4. DNA (cytosine-5-)-methyltransferase, EC 2.1.1.37
   DNA cytosine + S-Adenosyl-L-methionine <=> DNA 5-methylcytosine + S-Adenosyl-homocysteine + H+  (cytosol)
   Genes: mani:DP067_03585 or ank:AnaeK_3948 or sgq:SGLAD_v1c04160 or ash:AL1_26540

5. ADENOSYLHOMOCYSTEINASE-RXN, EC 3.3.1.1
   H2O + S-Adenosyl-homocysteine <=> Homocysteine + Adenosine  (cytosol)
   Genes: ada:A5CPEGH6_18570

6. 5-Methyltetrahydrofolate:L-homocysteine S-methyltransferase, EC 2.1.1.13
   Homocysteine + 5-Methyltetrahydrofolate <=> L-Methionine + Tetrahydrofolate  (cytosol)
   Genes: daa:AKL17_2636 or ada:A5CPEGH6_06960

7. L-Methionine methanethiol-lyase (deaminating), EC 4.4.1.11
   H2O + L-Methionine => 2-Oxobutyrate + MTTL + NH3  (cytosol)
   Genes: cbi:CLJ_B0032

8. Serine Acetyltransferase, EC 2.3.1.30
   Acetyl-CoA + L-Serine <=> CoA + O-Acetyl-L-serine  (cytosol)
   Genes: ada:A5CPEGH6_15870 or ooe:OEOE_1757

9. Cysteine Synthase, EC 2.5.1.47, 2.5.1.65
   H2S + O-Acetyl-L-serine => Acetate + L-Cysteine  (cytosol)
   Genes: pfla:Pflav_073950

10. O3-Acetyl-L-serine acetate-lyase (adding hydrogen sulfide), EC 2.5.1.47, 2.5.1.48
   H2S2O3 + O-Acetyl-L-serine <=> S-sulfocysteine + Acetate + H+  (cytosol)
   Genes: ada:A5CPEGH6_16790

11. L-Cysteine Hydrogen-Sulfide-Lyase (Deaminating; Pyruvate-Forming), EC 4.1.99.1, 4.4.1.1, 4.4.1.28
   H2O + L-Cysteine => NH3 + Pyruvate + H+ + H2S  (cytosol)
   Genes: mjh:JH146_0918 or ada:A5CPEGH6_10700

12. L-Cystine L-Cysteine-Lyase (Deaminating), EC 4.4.1.1, 4.4.1.8
   L-Cystine + H2O <=> Thiocysteine + NH3 + Pyruvate  (cytosol)
   Genes: ada:A5CPEGH6_10700

13. O-Acetyl-L-Homoserine:Hydrogen Sulfide S-(3-Amino-3-Carboxypropyl)Transferase, EC 2.5.1.49, 4.2.99.10
   H2S + O-Acetyl-L-homoserine => Acetate + Homocysteine  (cytosol)
   Genes: aok:A3BBH6_28620

14. Homoserine O-Succinyltransferase, EC 2.3.1.46
   L-Homoserine + Succinyl-CoA => O-Succinyl-L-homoserine + CoA  (cytosol)
   Genes: ada:A5CPEGH6_23670

15. Acetyl-CoA:L-homoserine O-acetyltransferase, EC 2.3.1.31
   Acetyl-CoA + L-Homoserine => O-Acetyl-L-homoserine + CoA  (cytosol)
   Genes: ada:A5CPEGH6_23670

16. Beta-cystathionase, EC 4.4.1.8
   (2R)-2-azaniumyl-4-{[(2R)-2-azaniumyl-2-carboxylatoethyl]sulfanyl}butanoate + H2O => Homocysteine + NH3 + Pyruvate  (cytosol)
   Genes: ada:A5CPEGH6_10700

17. L-Serine hydro-lyase (deaminating), EC 4.3.1.17
   L-Serine <=> Dehydroalanine + H2O  (cytosol)
   Genes: ada:A5CPEGH6_07990

Genes: ada:A5CPEGH6_06890, pfla:Pflav_073950, mjh:JH146_0918, ada:A5CPEGH6_10700, ada:A5CPEGH6_09460, afd:Alfi_0936, cbi:CLJ_B0032, mdv:C5Q96_00430, ada:A5CPEGH6_15870, ooe:OEOE_1757, ada:A5CPEGH6_23670, mani:DP067_03585, ank:AnaeK_3948, sgq:SGLAD_v1c04160, ash:AL1_26540, ada:A5CPEGH6_16790, daa:AKL17_2636, ada:A5CPEGH6_06960, ada:A5CPEGH6_07990, aok:A3BBH6_28620, ada:A5CPEGH6_18570

Subsystem: Cysteine and methionine metabolism